Heme O biosynthesis in Acinetobacter dispersus

Class: Porphyrin-containing compound metabolism. Proteins placed by automatic annotation (unreviewed entries).

Sub-pathway: heme O from protoheme
Step 1 of 1: heme o synthase (EC 2.5.1.141). Genes: cyoE (F904_02537, N9MPD6)
  heme b + (2E,6E)-farnesyl diphosphate + H2O = Fe(II)-heme o + diphosphate [RHEA:28070]
